alpha-Linolenic acid metabolism - Salinigranum rubrum
KEGG pathway srub00592
Organism: Salinigranum rubrum (Prokaryotes > Archaea > Methanobacteriota > Salinigranum)
Projected from a reference pathway through KEGG orthologs, so not all of it need apply to this organism.
Class: Metabolism > Lipid metabolism

Reactions
- 3-Oxo-OPC8-CoA => OPC6-CoA. OPC6-CoA + Acetyl-CoA <=> CoA + 3-Oxo-OPC8-CoA (R07891, EC 2.3.1.16). Catalysed by acetyl-CoA acyltransferase: C2R22_17415.
- 3-Oxo-OPC6-CoA => OPC4-CoA. OPC4-CoA + Acetyl-CoA <=> CoA + 3-Oxo-OPC6-CoA (R07895, EC 2.3.1.16). Catalysed by acetyl-CoA acyltransferase: C2R22_17415.
- 3-Oxo-OPC4-CoA => (+)-7-Isojasmonic acid CoA. (+)-7-Isojasmonic acid CoA + Acetyl-CoA <=> CoA + 3-Oxo-OPC4-CoA (R07899, EC 2.3.1.16). Catalysed by acetyl-CoA acyltransferase: C2R22_17415.
